# Cytoskeleton organisation > endoplasmic reticulum-cytoskeleton-plasma membrane interface > actin-binding protein (NET3)

Organism: Solanum tuberosum
Source: MapMan bin assignment (PLAZA 5.0)

Genes assigned to this bin (1):
- LOC102584012 (protein NETWORKED 3C-like)

Identifier: 20.7.2
Parent bin: Cytoskeleton organisation > endoplasmic reticulum-cytoskeleton-plasma membrane interface
